Organism: Intestinibacillus NTUH-41-i26, genome GCF_032769475.1 (Clostridia); 1 of 12 orthologous groups of one pathway present.

- TadD, Flp/Tad pilus assembly pilotin TadD, contains TPR repeats (COG5010): RX717_RS02615 (WP_107631037.1, 203 aa)
Not found in this genome: CpaA (COG4960), CpaB (COG3745), CpaC (COG4964), CpaE (COG4963), CpaF (COG4962), Flp (COG3847), RcpB (COG6008), TadB (COG4965), TadC (COG2064), TadE (COG4961), TadF (COG6007)

Pathway or system: Flp/Tad pili.
